Transport, extracellular in Paraburkholderia fungorum
Subsystem of Paraburkholderia_fungorum_MAG_06_testmultiplegenomes (TheMEMOLab/SalmonMicrobialGenomeAtlas_SMGA), a genome-scale metabolic model of Paraburkholderia fungorum. It holds 139 reactions and 103 genes.

1. 1,2 diacylglycerol transport (extracellular to cytoplasm, n-C18:0) (12DGR180ti)
   1,2-Diacyl-sn-glycerol (dioctadecanoyl, n-C18:0) [extracellular space] -> 1,2-Diacyl-sn-glycerol (dioctadecanoyl, n-C18:0) [cytosol]

2. 2-Demethylmenaquinone 8 uptake via ABC transporter (2DMMQ8abc)
   2-Demethylmenaquinone 8 [extracellular space] + ATP [cytosol] + H2O [cytosol] -> 2-Demethylmenaquinone 8 [cytosol] + ADP [cytosol] + H+ [cytosol] + phosphate [cytosol]

3. 2-Hydroxyphenylacetate transport in via proton symport reversible (2HYOXPLACt2r)
   2-Hydroxyphenylacetate [extracellular space] + H+ [extracellular space] <-> 2-Hydroxyphenylacetate [cytosol] + H+ [cytosol]

4. 4-Hydroxybenzoate transport via proton symport (4HBZt2)
   4-hydroxybenzoate [extracellular space] + H+ [extracellular space] <-> 4-hydroxybenzoate [cytosol] + H+ [cytosol]
   Genes: Paraburkholderia_fungorum_MAG_06__testmultiplegenomes.RAST.CDS.765

5. Acetaldehyde Reversible Transport (ACALDt)
   Acetaldehyde [extracellular space] <-> Acetaldehyde [cytosol]

6. N-Acetyl-D-glucosamine transport via PEP:Pyr PTS (ACGApts)
   N-acetyl-D-glucosamine [extracellular space] + Phosphoenolpyruvate [cytosol] -> N-acetyl-D-glucosamine 6-phosphate(2-) [cytosol] + Pyruvate [cytosol]
   Genes: Paraburkholderia_fungorum_MAG_06__testmultiplegenomes.RAST.CDS.849 or Paraburkholderia_fungorum_MAG_06__testmultiplegenomes.RAST.CDS.881

7. D-alanyl-D-alanine (DalaDala) transport via ABC system (ALAALAabc)
   D-Alanyl-D-alanine [extracellular space] + ATP [cytosol] + H2O [cytosol] -> ADP [cytosol] + D-Alanyl-D-alanine [cytosol] + H+ [cytosol] + phosphate [cytosol]
   Genes: Paraburkholderia_fungorum_MAG_06__testmultiplegenomes.RAST.CDS.426 or Paraburkholderia_fungorum_MAG_06__testmultiplegenomes.RAST.CDS.428 or (Paraburkholderia_fungorum_MAG_06__testmultiplegenomes.RAST.CDS.423 or Paraburkholderia_fungorum_MAG_06__testmultiplegenomes.RAST.CDS.424) or Paraburkholderia_fungorum_MAG_06__testmultiplegenomes.RAST.CDS.425 or Paraburkholderia_fungorum_MAG_06__testmultiplegenomes.RAST.CDS.427

8. L-Alanine Reversible Transport via Proton Symport (ALAt2r)
   L-alanine [extracellular space] + H+ [extracellular space] <-> L-alanine [cytosol] + H+ [cytosol]

9. Allatoin transport in via proton symport (ALLTNt2r)
   Allantoin [extracellular space] + H+ [extracellular space] <-> Allantoin [cytosol] + H+ [cytosol]
   Genes: Paraburkholderia_fungorum_MAG_06__testmultiplegenomes.RAST.CDS.230

10. S-adenosyl-L-methionine transport in via proton symport (AMETt2)
   S-Adenosyl-L-methionine [extracellular space] + H+ [extracellular space] -> S-Adenosyl-L-methionine [cytosol] + H+ [cytosol]

11. AMP transport in via proton symport, irreversible (AMPt2)
   AMP [extracellular space] + H+ [extracellular space] -> AMP [cytosol] + H+ [cytosol]

12. arbutin transport via PEP:Pyr PTS (ARBTpts)
   Arbutin [extracellular space] + Phosphoenolpyruvate [cytosol] -> Arbutin 6-phosphate [cytosol] + Pyruvate [cytosol]
   Genes: Paraburkholderia_fungorum_MAG_06__testmultiplegenomes.RAST.CDS.881 or Paraburkholderia_fungorum_MAG_06__testmultiplegenomes.RAST.CDS.849

13. L-arabinose transport via ABC system (ARBabc), EC 3.6.3.17
   L-arabinose [extracellular space] + ATP [cytosol] + H2O [cytosol] -> ADP [cytosol] + L-arabinose [cytosol] + H+ [cytosol] + phosphate [cytosol]
   Genes: Paraburkholderia_fungorum_MAG_06__testmultiplegenomes.RAST.CDS.63 or (Paraburkholderia_fungorum_MAG_06__testmultiplegenomes.RAST.CDS.64 or Paraburkholderia_fungorum_MAG_06__testmultiplegenomes.RAST.CDS.1345) or (Paraburkholderia_fungorum_MAG_06__testmultiplegenomes.RAST.CDS.65 or Paraburkholderia_fungorum_MAG_06__testmultiplegenomes.RAST.CDS.1346)

14. L arginine transport in via proton symport (ARGt2)
   L-arginine [extracellular space] + H+ [extracellular space] -> L-arginine [cytosol] + H+ [cytosol]

15. L-asparagine reversible transport via proton symport (ASNt2r)
   L-asparagine [extracellular space] + H+ [extracellular space] <-> L-asparagine [cytosol] + H+ [cytosol]

16. L-aspartate transport via ABC system (ASPabc), EC 3.6.3.21
   L-aspartate [extracellular space] + ATP [cytosol] + H2O [cytosol] -> ADP [cytosol] + L-aspartate [cytosol] + H+ [cytosol] + phosphate [cytosol]
   Genes: Paraburkholderia_fungorum_MAG_06__testmultiplegenomes.RAST.CDS.1391 or Paraburkholderia_fungorum_MAG_06__testmultiplegenomes.RAST.CDS.1389 or Paraburkholderia_fungorum_MAG_06__testmultiplegenomes.RAST.CDS.1390 or (Paraburkholderia_fungorum_MAG_06__testmultiplegenomes.RAST.CDS.1526 or Paraburkholderia_fungorum_MAG_06__testmultiplegenomes.RAST.CDS.1388)

17. L-aspartate reversible transport via proton symport (ASPt2r)
   L-aspartate [extracellular space] + H+ [extracellular space] <-> L-aspartate [cytosol] + H+ [cytosol]

18. Transport of (R)-3-hydroxybutanoate [extraorganism-cytosol](passive) (BHBtp)
   (R)-3-hydroxybutyrate [extracellular space] <-> (R)-3-hydroxybutyrate [cytosol]
   Genes: Paraburkholderia_fungorum_MAG_06__testmultiplegenomes.RAST.CDS.2408

19. Biotin Reversible Transport via Proton Symport (BTNt2)
   Biotin [extracellular space] + H+ [extracellular space] <-> Biotin [cytosol] + H+ [cytosol]

20. butanesulfonate transport via ABC system (BUTSO3abc)
   ATP [cytosol] + butanesulfonate [extracellular space] + H2O [cytosol] -> ADP [cytosol] + butanesulfonate [cytosol] + H+ [cytosol] + phosphate [cytosol]
   Genes: Paraburkholderia_fungorum_MAG_06__testmultiplegenomes.RAST.CDS.1860

21. Calcium transport via proton antiport, irreversible (CAt4i)
   calcium(2+) [extracellular space] + H+ [cytosol] -> calcium(2+) [cytosol] + H+ [extracellular space]

22. Cob(1)alamin transport via ABC system (CBL1abc), EC 3.6.3.33
   ATP [cytosol] + Cob(I)alamin [extracellular space] + H2O [cytosol] -> ADP [cytosol] + Cob(I)alamin [cytosol] + H+ [cytosol] + phosphate [cytosol]

23. cadmium transport out via ABC system (CD2abc1), EC 3.6.3.3, 3.6.3.46
   ATP [cytosol] + Cadmium [cytosol] + H2O [cytosol] -> ADP [cytosol] + Cadmium [extracellular space] + H+ [cytosol] + phosphate [cytosol]
   Genes: Paraburkholderia_fungorum_MAG_06__testmultiplegenomes.RAST.CDS.2472 or Paraburkholderia_fungorum_MAG_06__testmultiplegenomes.RAST.CDS.2000

24. cadmium transport out via antiport, reversible (CD2t6r)
   Cadmium [cytosol] + H+ [extracellular space] + potassium [extracellular space] <-> Cadmium [extracellular space] + H+ [cytosol] + potassium [cytosol]
   Genes: Paraburkholderia_fungorum_MAG_06__testmultiplegenomes.RAST.CDS.2341 or Paraburkholderia_fungorum_MAG_06__testmultiplegenomes.RAST.CDS.541

25. potassium transport via uniport reversible (facilitated diffusion) (Kt1r)
   potassium [extracellular space] <-> potassium [cytosol]

26. Zinc transport out via antiport (ZN2t4)
   H+ [extracellular space] + potassium [extracellular space] + Zinc [cytosol] <-> H+ [cytosol] + potassium [cytosol] + Zinc [extracellular space]
   Genes: Paraburkholderia_fungorum_MAG_06__testmultiplegenomes.RAST.CDS.541 or Paraburkholderia_fungorum_MAG_06__testmultiplegenomes.RAST.CDS.2341

27. zinc transport via ABC system (ZNabc), EC 3.6.3.5
   ATP [cytosol] + H2O [cytosol] + Zinc [extracellular space] -> ADP [cytosol] + H+ [cytosol] + phosphate [cytosol] + Zinc [cytosol]
   Genes: Paraburkholderia_fungorum_MAG_06__testmultiplegenomes.RAST.CDS.2141 or (Paraburkholderia_fungorum_MAG_06__testmultiplegenomes.RAST.CDS.2144 or Paraburkholderia_fungorum_MAG_06__testmultiplegenomes.RAST.CDS.2143) or Paraburkholderia_fungorum_MAG_06__testmultiplegenomes.RAST.CDS.2142

28. L-cysteinylglycine transport via ABC system (CGLYabc)
   ATP [cytosol] + L-cysteinylglycine [extracellular space] + H2O [cytosol] -> ADP [cytosol] + L-cysteinylglycine [cytosol] + H+ [cytosol] + phosphate [cytosol]
   Genes: Paraburkholderia_fungorum_MAG_06__testmultiplegenomes.RAST.CDS.426 or Paraburkholderia_fungorum_MAG_06__testmultiplegenomes.RAST.CDS.428 or (Paraburkholderia_fungorum_MAG_06__testmultiplegenomes.RAST.CDS.423 or Paraburkholderia_fungorum_MAG_06__testmultiplegenomes.RAST.CDS.424) or Paraburkholderia_fungorum_MAG_06__testmultiplegenomes.RAST.CDS.425 or Paraburkholderia_fungorum_MAG_06__testmultiplegenomes.RAST.CDS.427

29. Methane diffusion (CH4t)
   Methane [cytosol] <-> Methane [extracellular space]

30. citrate transport in via proton symport (CITt2)
   Citrate [extracellular space] + H+ [extracellular space] -> Citrate [cytosol] + H+ [cytosol]
   Genes: Paraburkholderia_fungorum_MAG_06__testmultiplegenomes.RAST.CDS.1031 or Paraburkholderia_fungorum_MAG_06__testmultiplegenomes.RAST.CDS.2338

31. Chloride/proton antiport (CLt4r)
   2 Chloride [extracellular space] + H+ [cytosol] <-> 2 Chloride [cytosol] + H+ [extracellular space]

32. CMP transport via proton symport irreversible (CMPt2i)
   CMP [extracellular space] + H+ [extracellular space] -> CMP [cytosol] + H+ [cytosol]

33. CO2 Transporter via Diffusion (CO2t)
   CO2 [extracellular space] <-> CO2 [cytosol]

34. cobalt transport out via proton antiporter (COBALTt)
   Co2+ [extracellular space] + H+ [cytosol] <-> Co2+ [cytosol] + H+ [extracellular space]

35. cytosine transport in via proton symport (CSNt2)
   cytosine [extracellular space] + H+ [extracellular space] -> cytosine [cytosol] + H+ [cytosol]
   Genes: Paraburkholderia_fungorum_MAG_06__testmultiplegenomes.RAST.CDS.230

36. L-cysteine reversible transport via proton symport (CYSt2r)
   L-cysteine [extracellular space] + H+ [extracellular space] <-> L-cysteine [cytosol] + H+ [cytosol]

37. cytidine transport in via proton symport (CYTDt2)
   Cytidine [extracellular space] + H+ [extracellular space] -> Cytidine [cytosol] + H+ [cytosol]

38. deoxyadenosine transport in via proton symport reversible (DADNt2r)
   2-deoxyadenosine [extracellular space] + H+ [extracellular space] <-> 2-deoxyadenosine [cytosol] + H+ [cytosol]

39. M-diaminopimelic acid ABC transport (DAPabc)
   meso-2,6-Diaminoheptanedioate [extracellular space] + ATP [cytosol] + H2O [cytosol] -> meso-2,6-Diaminoheptanedioate [cytosol] + ADP [cytosol] + H+ [cytosol] + phosphate [cytosol]

40. Fatty acid (dodecanoate) transport via facilitated irreversible diffusion (DDCAt)
   laurate [extracellular space] <-> laurate [cytosol]

41. Deoxyguanosine transport via proton symport reversible (DGSNt2r)
   Deoxyguanosine [extracellular space] + H+ [extracellular space] <-> Deoxyguanosine [cytosol] + H+ [cytosol]

42. D-Lactate Transport via Proton Symport (D_LACt2)
   H+ [extracellular space] + D-lactate [extracellular space] <-> H+ [cytosol] + D-lactate [cytosol]

43. ethanesulfonate transport via ABC system (ETHSO3abc)
   ATP [cytosol] + ethanesulfonate [extracellular space] + H2O [cytosol] -> ADP [cytosol] + ethanesulfonate [cytosol] + H+ [cytosol] + phosphate [cytosol]
   Genes: Paraburkholderia_fungorum_MAG_06__testmultiplegenomes.RAST.CDS.1860

44. ethanol reversible transport via proton symport (ETOHt2r)
   Ethanol [extracellular space] + H+ [extracellular space] <-> Ethanol [cytosol] + H+ [cytosol]

45. iron (III) transport via ABC system (FE3abc), EC 3.6.3.30
   ATP [cytosol] + Fe3+ [extracellular space] + H2O [cytosol] -> ADP [cytosol] + Fe3+ [cytosol] + H+ [cytosol] + phosphate [cytosol]

46. Folate Transport via Proton Symport (FOLt)
   Folate [extracellular space] + H+ [extracellular space] <-> Folate [cytosol] + H+ [cytosol]

47. D-fructose transport via PEP:Pyr PTS (FRUpts)
   D-Fructose [extracellular space] + Phosphoenolpyruvate [cytosol] -> D-Fructose 1-phosphate [cytosol] + Pyruvate [cytosol]
   Genes: Paraburkholderia_fungorum_MAG_06__testmultiplegenomes.RAST.CDS.881 or Paraburkholderia_fungorum_MAG_06__testmultiplegenomes.RAST.CDS.849

48. fumarate reversible transport via symport (FUMt2r)
   Fumarate [extracellular space] + H+ [extracellular space] <-> Fumarate [cytosol] + H+ [cytosol]
   Genes: Paraburkholderia_fungorum_MAG_06__testmultiplegenomes.RAST.CDS.895 or Paraburkholderia_fungorum_MAG_06__testmultiplegenomes.RAST.CDS.623

49. D-galactonate transport via proton symport, reversible (GALCTNt2r)
   D-Galactonate [extracellular space] + H+ [extracellular space] <-> D-Galactonate [cytosol] + H+ [cytosol]
   Genes: Paraburkholderia_fungorum_MAG_06__testmultiplegenomes.RAST.CDS.1456

50. Galactitol transport via PEP:Pyr PTS (GALTpts)
   galactitol [extracellular space] + Phosphoenolpyruvate [cytosol] -> Galactitol 1-phosphate [cytosol] + Pyruvate [cytosol]
   Genes: Paraburkholderia_fungorum_MAG_06__testmultiplegenomes.RAST.CDS.881 or Paraburkholderia_fungorum_MAG_06__testmultiplegenomes.RAST.CDS.849

51. D-glucosamine transport via PEP:Pyr PTS (GAMpts)
   D-Glucosamine [extracellular space] + Phosphoenolpyruvate [cytosol] -> D-Glucosamine 6-phosphate [cytosol] + Pyruvate [cytosol]
   Genes: Paraburkholderia_fungorum_MAG_06__testmultiplegenomes.RAST.CDS.849 or Paraburkholderia_fungorum_MAG_06__testmultiplegenomes.RAST.CDS.881

52. D-glucose transport via PEP:Pyr PTS (GLCpts)
   D-glucose [extracellular space] + Phosphoenolpyruvate [cytosol] -> D-Glucose 6-phosphate [cytosol] + Pyruvate [cytosol]
   Genes: (Paraburkholderia_fungorum_MAG_06__testmultiplegenomes.RAST.CDS.849 or Paraburkholderia_fungorum_MAG_06__testmultiplegenomes.RAST.CDS.881) or Paraburkholderia_fungorum_MAG_06__testmultiplegenomes.RAST.CDS.883 or (Paraburkholderia_fungorum_MAG_06__testmultiplegenomes.RAST.CDS.882 or Paraburkholderia_fungorum_MAG_06__testmultiplegenomes.RAST.CDS.849)

53. L-glutamine transport via ABC system (GLNabc), EC 3.6.3.21
   ATP [cytosol] + L-glutamine [extracellular space] + H2O [cytosol] -> ADP [cytosol] + L-glutamine [cytosol] + H+ [cytosol] + phosphate [cytosol]
   Genes: Paraburkholderia_fungorum_MAG_06__testmultiplegenomes.RAST.CDS.1995 or Paraburkholderia_fungorum_MAG_06__testmultiplegenomes.RAST.CDS.1993 or Paraburkholderia_fungorum_MAG_06__testmultiplegenomes.RAST.CDS.1994

54. L-glutamine reversible transport via proton symport (GLNt2r)
   L-glutamine [extracellular space] + H+ [extracellular space] <-> L-glutamine [cytosol] + H+ [cytosol]

55. L-glutamate transport via ABC system (GLUabc), EC 3.6.3.21
   ATP [cytosol] + L-glutamate [extracellular space] + H2O [cytosol] -> ADP [cytosol] + L-glutamate [cytosol] + H+ [cytosol] + phosphate [cytosol]
   Genes: Paraburkholderia_fungorum_MAG_06__testmultiplegenomes.RAST.CDS.1391 or Paraburkholderia_fungorum_MAG_06__testmultiplegenomes.RAST.CDS.1389 or Paraburkholderia_fungorum_MAG_06__testmultiplegenomes.RAST.CDS.1390 or (Paraburkholderia_fungorum_MAG_06__testmultiplegenomes.RAST.CDS.1526 or Paraburkholderia_fungorum_MAG_06__testmultiplegenomes.RAST.CDS.1388)

56. L-glutamate transport via proton symport, reversible (GLUt2r)
   L-glutamate [extracellular space] + H+ [extracellular space] <-> L-glutamate [cytosol] + H+ [cytosol]

57. Glycine betaine transport via proton symport, reversible (GLYBt2r)
   glycine betaine [extracellular space] + H+ [extracellular space] <-> glycine betaine [cytosol] + H+ [cytosol]
   Genes: Paraburkholderia_fungorum_MAG_06__testmultiplegenomes.RAST.CDS.2237

58. sn-Glycerol 3-phosphate transport via ABC system (GLYC3Pabc), EC 3.6.3.20
   ATP [cytosol] + Glycerol 3-phosphate [extracellular space] + H2O [cytosol] -> ADP [cytosol] + Glycerol 3-phosphate [cytosol] + H+ [cytosol] + phosphate [cytosol]
   Genes: (Paraburkholderia_fungorum_MAG_06__testmultiplegenomes.RAST.CDS.1238 or Paraburkholderia_fungorum_MAG_06__testmultiplegenomes.RAST.CDS.2076) or Paraburkholderia_fungorum_MAG_06__testmultiplegenomes.RAST.CDS.1241 or (Paraburkholderia_fungorum_MAG_06__testmultiplegenomes.RAST.CDS.539 or Paraburkholderia_fungorum_MAG_06__testmultiplegenomes.RAST.CDS.1239) or Paraburkholderia_fungorum_MAG_06__testmultiplegenomes.RAST.CDS.1240

59. Gly-Cys ABC transporter (GLYCYSabc)
   ATP [cytosol] + Gly-Cys [extracellular space] + H2O [cytosol] -> ADP [cytosol] + Gly-Cys [cytosol] + H+ [cytosol] + phosphate [cytosol]
   Genes: Paraburkholderia_fungorum_MAG_06__testmultiplegenomes.RAST.CDS.1752

60. Glycerol Transport via Channel (GLYCt)
   Glycerol [cytosol] <-> Glycerol [extracellular space]
   Genes: Paraburkholderia_fungorum_MAG_06__testmultiplegenomes.RAST.CDS.1434

61. Glycine Reversible Transport via Proton Symport (GLYt2r)
   Glycine [extracellular space] + H+ [extracellular space] <-> Glycine [cytosol] + H+ [cytosol]

62. guanosine transport in via proton symport (GSNt2)
   Guanosine [extracellular space] + H+ [extracellular space] -> Guanosine [cytosol] + H+ [cytosol]

63. Reduced glutathione import via ABC system (GTHRDabc)
   ATP [cytosol] + Reduced glutathione [extracellular space] + H2O [cytosol] -> ADP [cytosol] + Reduced glutathione [cytosol] + H+ [cytosol] + phosphate [cytosol]
   Genes: Paraburkholderia_fungorum_MAG_06__testmultiplegenomes.RAST.CDS.1804 or Paraburkholderia_fungorum_MAG_06__testmultiplegenomes.RAST.CDS.1805 or Paraburkholderia_fungorum_MAG_06__testmultiplegenomes.RAST.CDS.1802 or Paraburkholderia_fungorum_MAG_06__testmultiplegenomes.RAST.CDS.1803

64. Nucleoside transport (GTP) irreversible (GTPti)
   GTP [extracellular space] -> GTP [cytosol]

65. H2O Transport via Diffusion (H2Ot)
   H2O [extracellular space] <-> H2O [cytosol]
   Genes: Paraburkholderia_fungorum_MAG_06__testmultiplegenomes.RAST.CDS.354 or Paraburkholderia_fungorum_MAG_06__testmultiplegenomes.RAST.CDS.970

66. hydrogen transport (H2td)
   Hydrogen [cytosol] <-> Hydrogen [extracellular space]

67. Fatty Acid Transport via Diffusion (HDCAtr)
   Hexadecanoate (n-C16:0) [extracellular space] <-> Hexadecanoate (n-C16:0) [cytosol]

68. Heme transport via ABC system (HEMEti), EC 3.6.3.41
   ATP [cytosol] + H2O [cytosol] + Protoheme [extracellular space] -> ADP [cytosol] + H+ [cytosol] + Protoheme [cytosol] + phosphate [cytosol]

69. hexanesulfonate transport via ABC system (HEXSabc)
   ATP [cytosol] + H2O [cytosol] + hexanesulfonate [extracellular space] -> ADP [cytosol] + H+ [cytosol] + hexanesulfonate [cytosol] + phosphate [cytosol]
   Genes: Paraburkholderia_fungorum_MAG_06__testmultiplegenomes.RAST.CDS.1860

70. Mercury (Hg+2) ABC transporter (HG2abc)
   ATP [cytosol] + H2O [cytosol] + Hg2+ [cytosol] -> ADP [cytosol] + H+ [cytosol] + Hg2+ [extracellular space] + phosphate [cytosol]
   Genes: Paraburkholderia_fungorum_MAG_06__testmultiplegenomes.RAST.CDS.2000 or Paraburkholderia_fungorum_MAG_06__testmultiplegenomes.RAST.CDS.2472

71. L-histidine reversible transport via proton symport (HISt2r)
   H+ [extracellular space] + L-histidine [extracellular space] <-> H+ [cytosol] + L-histidine [cytosol]

72. L-isoleucine transport via ABC system (ILEabc)
   ATP [cytosol] + H2O [cytosol] + L-isoleucine [extracellular space] -> ADP [cytosol] + H+ [cytosol] + L-isoleucine [cytosol] + phosphate [cytosol]
   Genes: Paraburkholderia_fungorum_MAG_06__testmultiplegenomes.RAST.CDS.1789 or Paraburkholderia_fungorum_MAG_06__testmultiplegenomes.RAST.CDS.1790 or Paraburkholderia_fungorum_MAG_06__testmultiplegenomes.RAST.CDS.262 or Paraburkholderia_fungorum_MAG_06__testmultiplegenomes.RAST.CDS.1788 or Paraburkholderia_fungorum_MAG_06__testmultiplegenomes.RAST.CDS.1791

73. L-isoleucine reversible transport via proton symport (ILEt2r)
   H+ [extracellular space] + L-isoleucine [extracellular space] <-> H+ [cytosol] + L-isoleucine [cytosol]

74. isethionate transport via ABC system (ISETACabc)
   ATP [cytosol] + H2O [cytosol] + Isethionic acid [extracellular space] -> ADP [cytosol] + H+ [cytosol] + Isethionic acid [cytosol] + phosphate [cytosol]
   Genes: Paraburkholderia_fungorum_MAG_06__testmultiplegenomes.RAST.CDS.1860

75. potassium irreversible transport  via proton symport (Kt2)
   H+ [extracellular space] + potassium [extracellular space] -> H+ [cytosol] + potassium [cytosol]
   Genes: Paraburkholderia_fungorum_MAG_06__testmultiplegenomes.RAST.CDS.1919

76. Lanosterol transport (LANOSTt)
   lanosterol [extracellular space] <-> lanosterol [cytosol]

77. L-leucine transport via ABC system (LEUabc)
   ATP [cytosol] + H2O [cytosol] + L-leucine [extracellular space] -> ADP [cytosol] + H+ [cytosol] + L-leucine [cytosol] + phosphate [cytosol]
   Genes: Paraburkholderia_fungorum_MAG_06__testmultiplegenomes.RAST.CDS.1789 or Paraburkholderia_fungorum_MAG_06__testmultiplegenomes.RAST.CDS.1790 or Paraburkholderia_fungorum_MAG_06__testmultiplegenomes.RAST.CDS.262 or Paraburkholderia_fungorum_MAG_06__testmultiplegenomes.RAST.CDS.294 or Paraburkholderia_fungorum_MAG_06__testmultiplegenomes.RAST.CDS.293 or Paraburkholderia_fungorum_MAG_06__testmultiplegenomes.RAST.CDS.1788 or Paraburkholderia_fungorum_MAG_06__testmultiplegenomes.RAST.CDS.1791

78. L-leucine reversible transport via proton symport (LEUt2r)
   H+ [extracellular space] + L-leucine [extracellular space] <-> H+ [cytosol] + L-leucine [cytosol]

79. L-lysine transport out via proton antiport reversible (LYSt3r)
   H+ [extracellular space] + L-lysine [cytosol] <-> H+ [cytosol] + L-lysine [extracellular space]
   Genes: Paraburkholderia_fungorum_MAG_06__testmultiplegenomes.RAST.CDS.1849 or Paraburkholderia_fungorum_MAG_06__testmultiplegenomes.RAST.CDS.1411 or Paraburkholderia_fungorum_MAG_06__testmultiplegenomes.RAST.CDS.791 or Paraburkholderia_fungorum_MAG_06__testmultiplegenomes.RAST.CDS.2400

80. L-Lactate Reversible Transport via Proton Symport (L_LACt2r)
   H+ [extracellular space] + L-lactate [extracellular space] <-> H+ [cytosol] + L-lactate [cytosol]
   Genes: Paraburkholderia_fungorum_MAG_06__testmultiplegenomes.RAST.CDS.2080

81. maltose transport via ABC system (MALTabc), EC 3.6.3.19
   ATP [cytosol] + H2O [cytosol] + Maltose [extracellular space] -> ADP [cytosol] + H+ [cytosol] + Maltose [cytosol] + phosphate [cytosol]
   Genes: Paraburkholderia_fungorum_MAG_06__testmultiplegenomes.RAST.CDS.897

82. maltose transport via PEP:Pyr PTS (MALTpts)
   Maltose [extracellular space] + Phosphoenolpyruvate [cytosol] -> Maltose 6-phosphate [cytosol] + Pyruvate [cytosol]
   Genes: Paraburkholderia_fungorum_MAG_06__testmultiplegenomes.RAST.CDS.849 or Paraburkholderia_fungorum_MAG_06__testmultiplegenomes.RAST.CDS.881

83. D-malate reversible transport via proton symport (MAL_Dt2r)
   H+ [extracellular space] + D-Malate [extracellular space] <-> H+ [cytosol] + D-Malate [cytosol]
   Genes: Paraburkholderia_fungorum_MAG_06__testmultiplegenomes.RAST.CDS.895

84. D-mannose transport via PEP:Pyr PTS (MANpts)
   D-Mannose [extracellular space] + Phosphoenolpyruvate [cytosol] -> D-Mannose 6-phosphate [cytosol] + Pyruvate [cytosol]
   Genes: Paraburkholderia_fungorum_MAG_06__testmultiplegenomes.RAST.CDS.881 or Paraburkholderia_fungorum_MAG_06__testmultiplegenomes.RAST.CDS.849

85. Methanol Diffusion (MEOHt2)
   methanol [extracellular space] <-> methanol [cytosol]

86. D-methionine transport via ABC system (METDabc)
   ATP [cytosol] + H2O [cytosol] + D-Methionine [extracellular space] -> ADP [cytosol] + H+ [cytosol] + D-Methionine [cytosol] + phosphate [cytosol]
   Genes: (Paraburkholderia_fungorum_MAG_06__testmultiplegenomes.RAST.CDS.2377 or Paraburkholderia_fungorum_MAG_06__testmultiplegenomes.RAST.CDS.854) and Paraburkholderia_fungorum_MAG_06__testmultiplegenomes.RAST.CDS.2376

87. L-methionine S-oxide transport via ABC system (METSOX1abc)
   ATP [cytosol] + H2O [cytosol] + L-Methionine Sulfoxide [extracellular space] -> ADP [cytosol] + H+ [cytosol] + L-Methionine Sulfoxide [cytosol] + phosphate [cytosol]
   Genes: (Paraburkholderia_fungorum_MAG_06__testmultiplegenomes.RAST.CDS.854 or Paraburkholderia_fungorum_MAG_06__testmultiplegenomes.RAST.CDS.2377) and Paraburkholderia_fungorum_MAG_06__testmultiplegenomes.RAST.CDS.2376

88. L-methionine R-oxide transport via ABC system (METSOX2abc)
   ATP [cytosol] + H2O [cytosol] + L-methionine-R-sulfoxide [extracellular space] -> ADP [cytosol] + H+ [cytosol] + L-methionine-R-sulfoxide [cytosol] + phosphate [cytosol]
   Genes: Paraburkholderia_fungorum_MAG_06__testmultiplegenomes.RAST.CDS.2376 and (Paraburkholderia_fungorum_MAG_06__testmultiplegenomes.RAST.CDS.2377 or Paraburkholderia_fungorum_MAG_06__testmultiplegenomes.RAST.CDS.854)

89. L-methionine transport via ABC system (METabc)
   ATP [cytosol] + H2O [cytosol] + L-methionine [extracellular space] -> ADP [cytosol] + H+ [cytosol] + L-methionine [cytosol] + phosphate [cytosol]
   Genes: ((Paraburkholderia_fungorum_MAG_06__testmultiplegenomes.RAST.CDS.854 or Paraburkholderia_fungorum_MAG_06__testmultiplegenomes.RAST.CDS.2377) and Paraburkholderia_fungorum_MAG_06__testmultiplegenomes.RAST.CDS.2376) or Paraburkholderia_fungorum_MAG_06__testmultiplegenomes.RAST.CDS.2375

90. L-methionine reversible transport via proton symport (METt2r)
   H+ [extracellular space] + L-methionine [extracellular space] <-> H+ [cytosol] + L-methionine [cytosol]

91. magnesium transport via ABC system (MG2abc), EC 3.6.3.2
   ATP [cytosol] + H2O [cytosol] + magnesium [extracellular space] -> ADP [cytosol] + H+ [cytosol] + magnesium [cytosol] + phosphate [cytosol]

92. Menaquinone Secretion/ Uptake (Menaquinone 8) (MK8t)
   Menaquinone 8 [cytosol] <-> Menaquinone 8 [extracellular space]

93. mannitol transport via PEP:Pyr PTS (MNLpts)
   D-Mannitol [extracellular space] + Phosphoenolpyruvate [cytosol] -> D-Mannitol 1-phosphate [cytosol] + Pyruvate [cytosol]
   Genes: Paraburkholderia_fungorum_MAG_06__testmultiplegenomes.RAST.CDS.849 or Paraburkholderia_fungorum_MAG_06__testmultiplegenomes.RAST.CDS.881

94. manganese transport in via proton symport (MNt2)
   H+ [extracellular space] + Mn2+ [extracellular space] -> H+ [cytosol] + Mn2+ [cytosol]
   Genes: Paraburkholderia_fungorum_MAG_06__testmultiplegenomes.RAST.CDS.214

95. methanesulfonate transport via ABC system (periplasm) (MSO3abc)
   ATP [cytosol] + H2O [cytosol] + methanesulfonate [extracellular space] -> ADP [cytosol] + H+ [cytosol] + methanesulfonate [cytosol] + phosphate [cytosol]
   Genes: Paraburkholderia_fungorum_MAG_06__testmultiplegenomes.RAST.CDS.1860

96. Uptake of Nicotinic Acid (NACUP)
   Nicotinate [extracellular space] -> Nicotinate [cytosol]

97. NADP transporter (NADPti)
   NADP+ [extracellular space] -> NADP+ [cytosol]

98. Sodium Proton Antiporter (H:Na Is 1:1) (NAt3_1)
   H+ [extracellular space] + Sodium [cytosol] <-> H+ [cytosol] + Sodium [extracellular space]
   Genes: Paraburkholderia_fungorum_MAG_06__testmultiplegenomes.RAST.CDS.1625 or Paraburkholderia_fungorum_MAG_06__testmultiplegenomes.RAST.CDS.2228 or Paraburkholderia_fungorum_MAG_06__testmultiplegenomes.RAST.CDS.2228 or Paraburkholderia_fungorum_MAG_06__testmultiplegenomes.RAST.CDS.10 or Paraburkholderia_fungorum_MAG_06__testmultiplegenomes.RAST.CDS.1275

99. Transport of Ammonium ion (NH4tb)
   Ammonium [extracellular space] <-> Ammonium [cytosol]

100. nickel transport via ABC system (NIabc), EC 3.6.3.24
   ATP [cytosol] + H2O [cytosol] + nickel [extracellular space] -> ADP [cytosol] + H+ [cytosol] + nickel [cytosol] + phosphate [cytosol]
   Genes: Paraburkholderia_fungorum_MAG_06__testmultiplegenomes.RAST.CDS.1753 or Paraburkholderia_fungorum_MAG_06__testmultiplegenomes.RAST.CDS.1754

101. O2 transport in via diffusion (O2t5i)
   O2 [extracellular space] -> O2 [cytosol]

102. OxalateFormate antiporter (OXFOt4)
   Formate [cytosol] + oxalate(2-) [extracellular space] <-> Formate [extracellular space] + oxalate(2-) [cytosol]
   Genes: Paraburkholderia_fungorum_MAG_06__testmultiplegenomes.RAST.CDS.1948

103. Lead (Pb+2) ABC transporter (PBt)
   ATP [cytosol] + H2O [cytosol] + Lead [cytosol] -> ADP [cytosol] + H+ [cytosol] + Lead [extracellular space] + phosphate [cytosol]
   Genes: Paraburkholderia_fungorum_MAG_06__testmultiplegenomes.RAST.CDS.2472 or Paraburkholderia_fungorum_MAG_06__testmultiplegenomes.RAST.CDS.2000

104. L-phenylalanine reversible transport via proton symport (PHEt2r)
   H+ [extracellular space] + L-phenylalanine [extracellular space] <-> H+ [cytosol] + L-phenylalanine [cytosol]
   Genes: Paraburkholderia_fungorum_MAG_06__testmultiplegenomes.RAST.CDS.1810

105. phosphate transport via ABC system (PIabc), EC 3.6.3.27
   ATP [cytosol] + H2O [cytosol] + phosphate [extracellular space] -> ADP [cytosol] + H+ [cytosol] + 2 phosphate [cytosol]
   Genes: Paraburkholderia_fungorum_MAG_06__testmultiplegenomes.RAST.CDS.1555 or Paraburkholderia_fungorum_MAG_06__testmultiplegenomes.RAST.CDS.1554 or Paraburkholderia_fungorum_MAG_06__testmultiplegenomes.RAST.CDS.1552 or Paraburkholderia_fungorum_MAG_06__testmultiplegenomes.RAST.CDS.1553

106. PIt7ir
   3 Sodium [extracellular space] + phosphate [extracellular space] -> 3 Sodium [cytosol] + phosphate [cytosol]
   Genes: Paraburkholderia_fungorum_MAG_06__testmultiplegenomes.RAST.CDS.903

107. Pantothenate reversible transport via proton symport (PNTOt2)
   H+ [extracellular space] + (R)-Pantothenate [extracellular space] <-> H+ [cytosol] + (R)-Pantothenate [cytosol]

108. Transport of Proline via Pat4 (PROPAT4te)
   L-proline [extracellular space] <-> L-proline [cytosol]
   Genes: Paraburkholderia_fungorum_MAG_06__testmultiplegenomes.RAST.CDS.2237

109. L proline transport in via proton symport (PROt2)
   H+ [extracellular space] + L-proline [extracellular space] -> H+ [cytosol] + L-proline [cytosol]
   Genes: Paraburkholderia_fungorum_MAG_06__testmultiplegenomes.RAST.CDS.2237

110. Putrescine-ABC transport (PTRCabc), EC 3.6.3.31
   ATP [cytosol] + H2O [cytosol] + Putrescine [extracellular space] -> ADP [cytosol] + H+ [cytosol] + phosphate [cytosol] + Putrescine [cytosol]
   Genes: Paraburkholderia_fungorum_MAG_06__testmultiplegenomes.RAST.CDS.2480 or Paraburkholderia_fungorum_MAG_06__testmultiplegenomes.RAST.CDS.2478 or (Paraburkholderia_fungorum_MAG_06__testmultiplegenomes.RAST.CDS.1922 or Paraburkholderia_fungorum_MAG_06__testmultiplegenomes.RAST.CDS.235) or Paraburkholderia_fungorum_MAG_06__testmultiplegenomes.RAST.CDS.2477 or Paraburkholderia_fungorum_MAG_06__testmultiplegenomes.RAST.CDS.2479

111. putrescine transport in via proton symport (PTRCt2)
   H+ [extracellular space] + Putrescine [extracellular space] -> H+ [cytosol] + Putrescine [cytosol]

112. Transport of Pyridoxal (PYDXtr)
   Pyridoxal [extracellular space] <-> Pyridoxal [cytosol]

113. Ubiquinone-8 uptake via ABC transporter (Q8abc)
   ATP [cytosol] + H2O [cytosol] + Ubiquinone-8 [extracellular space] -> ADP [cytosol] + H+ [cytosol] + phosphate [cytosol] + Ubiquinone-8 [cytosol]

114. riboflavin transport in via proton symport reversible (RIBFLVt2r)
   H+ [extracellular space] + Riboflavin [extracellular space] <-> H+ [cytosol] + Riboflavin [cytosol]

115. salicin transport via PEP:Pyr PTS (SALCpts)
   Phosphoenolpyruvate [cytosol] + Salicin [extracellular space] -> Pyruvate [cytosol] + Salicin 6-phosphate [cytosol]
   Genes: Paraburkholderia_fungorum_MAG_06__testmultiplegenomes.RAST.CDS.881 or Paraburkholderia_fungorum_MAG_06__testmultiplegenomes.RAST.CDS.849

116. D sorbitol transport via PEPPyr PTS (SBTpts)
   Phosphoenolpyruvate [cytosol] + D-glucitol [extracellular space] -> Pyruvate [cytosol] + D-Sorbitol 6-phosphate [cytosol]
   Genes: Paraburkholderia_fungorum_MAG_06__testmultiplegenomes.RAST.CDS.849 or Paraburkholderia_fungorum_MAG_06__testmultiplegenomes.RAST.CDS.881

117. L-serine reversible transport via proton symport (SERt2r)
   H+ [extracellular space] + L-serine [extracellular space] <-> H+ [cytosol] + L-serine [cytosol]

118. succinate transport via proton symport (SUCCt2r)
   H+ [extracellular space] + Succinate [extracellular space] <-> H+ [cytosol] + Succinate [cytosol]

119. sucrose transport via PEP:Pyr PTS (SUCpts)
   Phosphoenolpyruvate [cytosol] + Sucrose [extracellular space] -> Pyruvate [cytosol] + Sucrose 6-phosphate [cytosol]
   Genes: Paraburkholderia_fungorum_MAG_06__testmultiplegenomes.RAST.CDS.849 or Paraburkholderia_fungorum_MAG_06__testmultiplegenomes.RAST.CDS.881

120. sulfoacetate transport via ABC system (SULFACabc)
   ATP [cytosol] + H2O [cytosol] + sulfoacetate [extracellular space] -> ADP [cytosol] + H+ [cytosol] + phosphate [cytosol] + sulfoacetate [cytosol]
   Genes: Paraburkholderia_fungorum_MAG_06__testmultiplegenomes.RAST.CDS.1860

121. sulfate transport via ABC system (SULabc), EC 3.6.3.25
   ATP [cytosol] + H2O [cytosol] + sulfate [extracellular space] -> ADP [cytosol] + H+ [cytosol] + phosphate [cytosol] + sulfate [cytosol]
   Genes: Paraburkholderia_fungorum_MAG_06__testmultiplegenomes.RAST.CDS.896 and Paraburkholderia_fungorum_MAG_06__testmultiplegenomes.RAST.CDS.487

122. taurine transport via ABC system (TAURabc), EC 3.6.3.36
   ATP [cytosol] + H2O [cytosol] + Taurine [extracellular space] -> ADP [cytosol] + H+ [cytosol] + phosphate [cytosol] + Taurine [cytosol]
   Genes: Paraburkholderia_fungorum_MAG_06__testmultiplegenomes.RAST.CDS.907 or Paraburkholderia_fungorum_MAG_06__testmultiplegenomes.RAST.CDS.906 or Paraburkholderia_fungorum_MAG_06__testmultiplegenomes.RAST.CDS.905

123. Thiamine Transport in via Proton Antiport (THMt3)
   H+ [cytosol] + Thiamin [extracellular space] <-> H+ [extracellular space] + Thiamin [cytosol]
   Genes: Paraburkholderia_fungorum_MAG_06__testmultiplegenomes.RAST.CDS.230

124. L-threonine reversible transport via proton symport (THRt2r)
   H+ [extracellular space] + L-threonine [extracellular space] <-> H+ [cytosol] + L-threonine [cytosol]

125. thymine transport in via proton symport (THYMt2)
   H+ [extracellular space] + Thymine [extracellular space] -> H+ [cytosol] + Thymine [cytosol]
   Genes: Paraburkholderia_fungorum_MAG_06__testmultiplegenomes.RAST.CDS.520

126. trehalose transport via PEP:Pyr PTS (TREpts), EC 2.7.1.69
   Phosphoenolpyruvate [cytosol] + Trehalose [extracellular space] -> Pyruvate [cytosol] + alpha,alpha-Trehalose 6-phosphate [cytosol]
   Genes: Paraburkholderia_fungorum_MAG_06__testmultiplegenomes.RAST.CDS.881 or Paraburkholderia_fungorum_MAG_06__testmultiplegenomes.RAST.CDS.849

127. L-tryptophan reversible transport via proton symport (TRPt2r)
   H+ [extracellular space] + L-tryptophan [extracellular space] <-> H+ [cytosol] + L-tryptophan [cytosol]
   Genes: Paraburkholderia_fungorum_MAG_06__testmultiplegenomes.RAST.CDS.1810

128. thiosulfate transport via ABC system (TSULabc), EC 3.6.3.25
   ATP [cytosol] + H2O [cytosol] + thiosulfate(2-) [extracellular space] -> ADP [cytosol] + H+ [cytosol] + phosphate [cytosol] + thiosulfate(2-) [cytosol]
   Genes: Paraburkholderia_fungorum_MAG_06__testmultiplegenomes.RAST.CDS.896 or Paraburkholderia_fungorum_MAG_06__testmultiplegenomes.RAST.CDS.487

129. Tetradecanoate (Transport) (TTDCAtr)
   tetradecanoate (n-C14:0) [extracellular space] <-> tetradecanoate (n-C14:0) [cytosol]

130. L-tyrosine reversible transport via proton symport (TYRt2r)
   H+ [extracellular space] + L-tyrosine [extracellular space] <-> H+ [cytosol] + L-tyrosine [cytosol]
   Genes: Paraburkholderia_fungorum_MAG_06__testmultiplegenomes.RAST.CDS.1810

131. uracil transport in via proton symport reversible (URAt2r)
   H+ [extracellular space] + uracil [extracellular space] <-> H+ [cytosol] + uracil [cytosol]
   Genes: Paraburkholderia_fungorum_MAG_06__testmultiplegenomes.RAST.CDS.230 or Paraburkholderia_fungorum_MAG_06__testmultiplegenomes.RAST.CDS.520

132. L-valine transport via ABC system (VALabc)
   ATP [cytosol] + H2O [cytosol] + L-valine [extracellular space] -> ADP [cytosol] + H+ [cytosol] + phosphate [cytosol] + L-valine [cytosol]
   Genes: Paraburkholderia_fungorum_MAG_06__testmultiplegenomes.RAST.CDS.1789 or Paraburkholderia_fungorum_MAG_06__testmultiplegenomes.RAST.CDS.1790 or Paraburkholderia_fungorum_MAG_06__testmultiplegenomes.RAST.CDS.262 or Paraburkholderia_fungorum_MAG_06__testmultiplegenomes.RAST.CDS.1788 or Paraburkholderia_fungorum_MAG_06__testmultiplegenomes.RAST.CDS.1791

133. L-valine reversible transport via proton symport (VALt2r)
   H+ [extracellular space] + L-valine [extracellular space] <-> H+ [cytosol] + L-valine [cytosol]

134. xanthine transport in via proton symport (XANt2)
   H+ [extracellular space] + Xanthine [extracellular space] -> H+ [cytosol] + Xanthine [cytosol]
   Genes: Paraburkholderia_fungorum_MAG_06__testmultiplegenomes.RAST.CDS.608

135. D-xylose transport via ABC system (XYLabc)
   ATP [cytosol] + H2O [cytosol] + aldehydo-D-xylose [extracellular space] -> ADP [cytosol] + H+ [cytosol] + phosphate [cytosol] + aldehydo-D-xylose [cytosol]
   Genes: Paraburkholderia_fungorum_MAG_06__testmultiplegenomes.RAST.CDS.241 or Paraburkholderia_fungorum_MAG_06__testmultiplegenomes.RAST.CDS.242 or Paraburkholderia_fungorum_MAG_06__testmultiplegenomes.RAST.CDS.243

136. Copper transport via ABC system (Cuabc), EC 3.6.3.4
   ATP [cytosol] + Cu2+ [extracellular space] + H2O [cytosol] -> ADP [cytosol] + Cu2+ [cytosol] + H+ [cytosol] + phosphate [cytosol]
   Genes: Paraburkholderia_fungorum_MAG_06__testmultiplegenomes.RAST.CDS.2000 or Paraburkholderia_fungorum_MAG_06__testmultiplegenomes.RAST.CDS.2472

137. Copper export via ATPase (Cut1), EC 3.6.3, 3.6.3.4
   ATP [cytosol] + Cu2+ [cytosol] + H2O [cytosol] -> ADP [cytosol] + Cu2+ [extracellular space] + H+ [cytosol] + phosphate [cytosol]
   Genes: Paraburkholderia_fungorum_MAG_06__testmultiplegenomes.RAST.CDS.2472 or Paraburkholderia_fungorum_MAG_06__testmultiplegenomes.RAST.CDS.2000

138. spermidine transport via ABC system (SPMDabc), EC 3.6.3.31
   ATP [cytosol] + H2O [cytosol] + Spermidine [extracellular space] -> ADP [cytosol] + H+ [cytosol] + phosphate [cytosol] + Spermidine [cytosol]
   Genes: Paraburkholderia_fungorum_MAG_06__testmultiplegenomes.RAST.CDS.2480 or Paraburkholderia_fungorum_MAG_06__testmultiplegenomes.RAST.CDS.2478 or Paraburkholderia_fungorum_MAG_06__testmultiplegenomes.RAST.CDS.2477 or Paraburkholderia_fungorum_MAG_06__testmultiplegenomes.RAST.CDS.2479

139. spermidine transport out via proton antiport (SPMDt3)
   H+ [extracellular space] + Spermidine [cytosol] -> H+ [cytosol] + Spermidine [extracellular space]

Genes: Paraburkholderia_fungorum_MAG_06__testmultiplegenomes.RAST.CDS.765, Paraburkholderia_fungorum_MAG_06__testmultiplegenomes.RAST.CDS.849, Paraburkholderia_fungorum_MAG_06__testmultiplegenomes.RAST.CDS.881, Paraburkholderia_fungorum_MAG_06__testmultiplegenomes.RAST.CDS.426, Paraburkholderia_fungorum_MAG_06__testmultiplegenomes.RAST.CDS.428, Paraburkholderia_fungorum_MAG_06__testmultiplegenomes.RAST.CDS.423, Paraburkholderia_fungorum_MAG_06__testmultiplegenomes.RAST.CDS.424, Paraburkholderia_fungorum_MAG_06__testmultiplegenomes.RAST.CDS.425, Paraburkholderia_fungorum_MAG_06__testmultiplegenomes.RAST.CDS.427, Paraburkholderia_fungorum_MAG_06__testmultiplegenomes.RAST.CDS.230, Paraburkholderia_fungorum_MAG_06__testmultiplegenomes.RAST.CDS.63, Paraburkholderia_fungorum_MAG_06__testmultiplegenomes.RAST.CDS.64, Paraburkholderia_fungorum_MAG_06__testmultiplegenomes.RAST.CDS.1345, Paraburkholderia_fungorum_MAG_06__testmultiplegenomes.RAST.CDS.65, Paraburkholderia_fungorum_MAG_06__testmultiplegenomes.RAST.CDS.1346, Paraburkholderia_fungorum_MAG_06__testmultiplegenomes.RAST.CDS.1391, Paraburkholderia_fungorum_MAG_06__testmultiplegenomes.RAST.CDS.1389, Paraburkholderia_fungorum_MAG_06__testmultiplegenomes.RAST.CDS.1390, Paraburkholderia_fungorum_MAG_06__testmultiplegenomes.RAST.CDS.1526, Paraburkholderia_fungorum_MAG_06__testmultiplegenomes.RAST.CDS.1388, Paraburkholderia_fungorum_MAG_06__testmultiplegenomes.RAST.CDS.2408, Paraburkholderia_fungorum_MAG_06__testmultiplegenomes.RAST.CDS.1860, Paraburkholderia_fungorum_MAG_06__testmultiplegenomes.RAST.CDS.2472, Paraburkholderia_fungorum_MAG_06__testmultiplegenomes.RAST.CDS.2000, Paraburkholderia_fungorum_MAG_06__testmultiplegenomes.RAST.CDS.2341, Paraburkholderia_fungorum_MAG_06__testmultiplegenomes.RAST.CDS.541, Paraburkholderia_fungorum_MAG_06__testmultiplegenomes.RAST.CDS.1031, Paraburkholderia_fungorum_MAG_06__testmultiplegenomes.RAST.CDS.2338, Paraburkholderia_fungorum_MAG_06__testmultiplegenomes.RAST.CDS.895, Paraburkholderia_fungorum_MAG_06__testmultiplegenomes.RAST.CDS.623, Paraburkholderia_fungorum_MAG_06__testmultiplegenomes.RAST.CDS.1456, Paraburkholderia_fungorum_MAG_06__testmultiplegenomes.RAST.CDS.883, Paraburkholderia_fungorum_MAG_06__testmultiplegenomes.RAST.CDS.882, Paraburkholderia_fungorum_MAG_06__testmultiplegenomes.RAST.CDS.1995, Paraburkholderia_fungorum_MAG_06__testmultiplegenomes.RAST.CDS.1993, Paraburkholderia_fungorum_MAG_06__testmultiplegenomes.RAST.CDS.1994, Paraburkholderia_fungorum_MAG_06__testmultiplegenomes.RAST.CDS.2237, Paraburkholderia_fungorum_MAG_06__testmultiplegenomes.RAST.CDS.1238, Paraburkholderia_fungorum_MAG_06__testmultiplegenomes.RAST.CDS.2076, Paraburkholderia_fungorum_MAG_06__testmultiplegenomes.RAST.CDS.1241, Paraburkholderia_fungorum_MAG_06__testmultiplegenomes.RAST.CDS.539, Paraburkholderia_fungorum_MAG_06__testmultiplegenomes.RAST.CDS.1239, Paraburkholderia_fungorum_MAG_06__testmultiplegenomes.RAST.CDS.1240, Paraburkholderia_fungorum_MAG_06__testmultiplegenomes.RAST.CDS.1752, Paraburkholderia_fungorum_MAG_06__testmultiplegenomes.RAST.CDS.1434, Paraburkholderia_fungorum_MAG_06__testmultiplegenomes.RAST.CDS.1804, Paraburkholderia_fungorum_MAG_06__testmultiplegenomes.RAST.CDS.1805, Paraburkholderia_fungorum_MAG_06__testmultiplegenomes.RAST.CDS.1802, Paraburkholderia_fungorum_MAG_06__testmultiplegenomes.RAST.CDS.1803, Paraburkholderia_fungorum_MAG_06__testmultiplegenomes.RAST.CDS.354, Paraburkholderia_fungorum_MAG_06__testmultiplegenomes.RAST.CDS.970, Paraburkholderia_fungorum_MAG_06__testmultiplegenomes.RAST.CDS.1789, Paraburkholderia_fungorum_MAG_06__testmultiplegenomes.RAST.CDS.1790, Paraburkholderia_fungorum_MAG_06__testmultiplegenomes.RAST.CDS.262, Paraburkholderia_fungorum_MAG_06__testmultiplegenomes.RAST.CDS.1788, Paraburkholderia_fungorum_MAG_06__testmultiplegenomes.RAST.CDS.1791, Paraburkholderia_fungorum_MAG_06__testmultiplegenomes.RAST.CDS.1919, Paraburkholderia_fungorum_MAG_06__testmultiplegenomes.RAST.CDS.294, Paraburkholderia_fungorum_MAG_06__testmultiplegenomes.RAST.CDS.293, Paraburkholderia_fungorum_MAG_06__testmultiplegenomes.RAST.CDS.1849, Paraburkholderia_fungorum_MAG_06__testmultiplegenomes.RAST.CDS.1411, Paraburkholderia_fungorum_MAG_06__testmultiplegenomes.RAST.CDS.791, Paraburkholderia_fungorum_MAG_06__testmultiplegenomes.RAST.CDS.2400, Paraburkholderia_fungorum_MAG_06__testmultiplegenomes.RAST.CDS.2080, Paraburkholderia_fungorum_MAG_06__testmultiplegenomes.RAST.CDS.897, Paraburkholderia_fungorum_MAG_06__testmultiplegenomes.RAST.CDS.2377, Paraburkholderia_fungorum_MAG_06__testmultiplegenomes.RAST.CDS.854, Paraburkholderia_fungorum_MAG_06__testmultiplegenomes.RAST.CDS.2376, Paraburkholderia_fungorum_MAG_06__testmultiplegenomes.RAST.CDS.2375, Paraburkholderia_fungorum_MAG_06__testmultiplegenomes.RAST.CDS.214, Paraburkholderia_fungorum_MAG_06__testmultiplegenomes.RAST.CDS.1625, Paraburkholderia_fungorum_MAG_06__testmultiplegenomes.RAST.CDS.2228, Paraburkholderia_fungorum_MAG_06__testmultiplegenomes.RAST.CDS.10, Paraburkholderia_fungorum_MAG_06__testmultiplegenomes.RAST.CDS.1275, Paraburkholderia_fungorum_MAG_06__testmultiplegenomes.RAST.CDS.1753, Paraburkholderia_fungorum_MAG_06__testmultiplegenomes.RAST.CDS.1754, Paraburkholderia_fungorum_MAG_06__testmultiplegenomes.RAST.CDS.1948, Paraburkholderia_fungorum_MAG_06__testmultiplegenomes.RAST.CDS.1810, Paraburkholderia_fungorum_MAG_06__testmultiplegenomes.RAST.CDS.1555, Paraburkholderia_fungorum_MAG_06__testmultiplegenomes.RAST.CDS.1554, Paraburkholderia_fungorum_MAG_06__testmultiplegenomes.RAST.CDS.1552, Paraburkholderia_fungorum_MAG_06__testmultiplegenomes.RAST.CDS.1553, Paraburkholderia_fungorum_MAG_06__testmultiplegenomes.RAST.CDS.903, Paraburkholderia_fungorum_MAG_06__testmultiplegenomes.RAST.CDS.2480, Paraburkholderia_fungorum_MAG_06__testmultiplegenomes.RAST.CDS.2478, Paraburkholderia_fungorum_MAG_06__testmultiplegenomes.RAST.CDS.1922, Paraburkholderia_fungorum_MAG_06__testmultiplegenomes.RAST.CDS.235, Paraburkholderia_fungorum_MAG_06__testmultiplegenomes.RAST.CDS.2477, Paraburkholderia_fungorum_MAG_06__testmultiplegenomes.RAST.CDS.2479, Paraburkholderia_fungorum_MAG_06__testmultiplegenomes.RAST.CDS.896, Paraburkholderia_fungorum_MAG_06__testmultiplegenomes.RAST.CDS.487, Paraburkholderia_fungorum_MAG_06__testmultiplegenomes.RAST.CDS.907, Paraburkholderia_fungorum_MAG_06__testmultiplegenomes.RAST.CDS.906, Paraburkholderia_fungorum_MAG_06__testmultiplegenomes.RAST.CDS.905, Paraburkholderia_fungorum_MAG_06__testmultiplegenomes.RAST.CDS.520, Paraburkholderia_fungorum_MAG_06__testmultiplegenomes.RAST.CDS.608, Paraburkholderia_fungorum_MAG_06__testmultiplegenomes.RAST.CDS.241, Paraburkholderia_fungorum_MAG_06__testmultiplegenomes.RAST.CDS.242, Paraburkholderia_fungorum_MAG_06__testmultiplegenomes.RAST.CDS.243, Paraburkholderia_fungorum_MAG_06__testmultiplegenomes.RAST.CDS.2141, Paraburkholderia_fungorum_MAG_06__testmultiplegenomes.RAST.CDS.2144, Paraburkholderia_fungorum_MAG_06__testmultiplegenomes.RAST.CDS.2143, Paraburkholderia_fungorum_MAG_06__testmultiplegenomes.RAST.CDS.2142